One subsystem of AGORA2 Mycobacterium avium 104, a genome-scale metabolic model of Mycobacterium avium 104, version 2.01: 9 reactions and 12 genes.
Reactions are grouped by the subsystem they have in other AGORA2 strains.

1. Ferrochelatase, Cytosol
   Fe2+ + Protoporphyrin → 2 proton + Protoheme  (cytoplasm)
   Genes: MAV_RS15725

2. Heme O synthase, EC 2.5.1.-
   Farnesyl diphosphate + Water + Protoheme → Heme O + Diphosphate  (cytoplasm)
   Genes: MAV_RS15890

3. glutamate-1-semialdehyde aminotransferase, EC 5.4.3.8
   L-Glutamate 1-semialdehyde ⇌ 5-Amino-4-oxopentanoate  (cytoplasm)
   Genes: MAV_RS22195

4. Porphobilinogen Synthase, EC 4.2.1.24
   2 5-Amino-4-oxopentanoate → 2 Water + proton + Porphobilinogen  (cytoplasm)
   Genes: MAV_RS22270

5. Hydroxymethylbilane Synthase, EC 2.5.1.61, 4.3.1.8
   Water + 4 Porphobilinogen → Hydroxymethylbilane + 4 Ammonium  (cytoplasm)
   Genes: MAV_RS22280

6. Uroporphyrinogen-Iii Synthase, EC 4.2.1.75
   Hydroxymethylbilane → Water + Uroporphyrinogen III  (cytoplasm)
   Genes: MAV_RS22275 or WP_011726321.1 or WP_011723499.1 or MAV_RS01665

7. Uroporphyrinogen Decarboxylase (Uroporphyrinogen Iii), EC 4.1.1.37
   4 proton + Uroporphyrinogen III → 4 Carbon dioxide + Coproporphyrinogen III  (cytoplasm)
   Genes: MAV_RS17105

8. Coproporphyrinogen Oxidase (O2 Required), EC 1.3.3.3
   Coproporphyrinogen III + 2 proton + O2 → 2 Carbon dioxide + 2 Water + Protoporphyrinogen IX  (cytoplasm)
   Genes: MAV_RS08565 or WP_011724581.1

9. uroporphyrinogen decarboxylase (uroporphyrinogen I), EC 4.1.1.37
   UroporphyrinogenI + 4 proton → 4 Carbon dioxide + Coproporphyrinogen I  (cytoplasm)
   Genes: MAV_RS17105

Subsystem: Heme synthesis